Amino acid metabolism > degradation > branched-chain amino acid > valine
Triticum dicoccoides, MapMan bin assignment (PLAZA 5.0)

Identifier: 4.2.7.6
Parent bin: Amino acid metabolism > degradation > branched-chain amino acid
Child terms with annotated genes: Amino acid metabolism > degradation > branched-chain amino acid > valine > 3-hydroxyisobutyrate dehydrogenase (2); Amino acid metabolism > degradation > branched-chain amino acid > valine > methylmalonate-semialdehyde dehydrogenase (2)

Amino acid metabolism > degradation > branched-chain amino acid > valine > 3-hydroxyisobutyrate dehydrogenase (2):
- LOC119332183 (probable 3-hydroxyisobutyrate dehydrogenase, mitochondrial)
- LOC119339986 (probable 3-hydroxyisobutyrate dehydrogenase, mitochondrial)

Amino acid metabolism > degradation > branched-chain amino acid > valine > methylmalonate-semialdehyde dehydrogenase (2):
TRIDC2AG067490 TRIDC2BG072600
